NAD(+) biosynthesis in Mucilaginibacter yixingensis

Class: Cofactor biosynthesis. Proteins placed by automatic annotation (unreviewed entries).

Sub-pathway: iminoaspartate from L-aspartate (oxidase route)
Step 1 of 1: L-aspartate oxidase (EC 1.4.3.16). Genes: C8P68_102776 (A0A2T5JE64)
  L-aspartate + O2 = iminosuccinate + H2O2 [RHEA:25876]

Sub-pathway: quinolinate from L-kynurenine
Step 2 of 3: kynureninase (EC 3.7.1.3). Genes: kynU (C8P68_104346, A0A2T5J9Z2)
  3-hydroxy-L-kynurenine + H2O = 3-hydroxyanthranilate + L-alanine + H(+) [RHEA:25143]
  L-kynurenine + H2O = anthranilate + L-alanine + H(+) [RHEA:16813]

Sub-pathway: quinolinate from iminoaspartate
Step 1 of 1: quinolinate synthase (EC 2.5.1.72). Genes: nadA (C8P68_102777, A0A2T5JDV1)
  iminosuccinate + dihydroxyacetone phosphate = quinolinate + phosphate + 2 H2O + H(+) [RHEA:25888]

Sub-pathway: nicotinate D-ribonucleotide from quinolinate
Step 1 of 1: nicotinate-nucleotide diphosphorylase (carboxylating) (EC 2.4.2.19). Genes: C8P68_101226 (A0A2T5JF87)
  nicotinate beta-D-ribonucleotide + CO2 + diphosphate = quinolinate + 5-phospho-alpha-D-ribose 1-diphosphate + 2 H(+) [RHEA:12733]

Sub-pathway: deamido-NAD(+) from nicotinate D-ribonucleotide
Step 1 of 1: nicotinate-nucleotide adenylyltransferase (EC 2.7.7.18). Genes: nadD (C8P68_105126, A0A2T5J831)
  nicotinate beta-D-ribonucleotide + ATP + H(+) = deamido-NAD(+) + diphosphate [RHEA:22860]

Sub-pathway: NAD(+) from deamido-NAD(+) (L-Gln route)
Step 1 of 1: NAD(+) synthase (glutamine-hydrolyzing) (EC 6.3.5.1). Genes: nadE (C8P68_106304, A0A2T5J7K3)
  deamido-NAD(+) + L-glutamine + ATP + H2O = L-glutamate + AMP + diphosphate + NAD(+) + H(+) [RHEA:24384]
